Osmoregulated periplasmic glucan (OPG) biosynthesis in Stenotrophomonas daejeonensis

Class: Glycan metabolism. Proteins placed by automatic annotation (unreviewed entries).

Other members. Genes: opgH (ABB34_12245, A0A0R0DZT5), opgD (ABB34_01160, A0A0R0ED82)
